Alginate biosynthesis in Posidoniimonas polymericola

Class: Glycan biosynthesis. Proteins placed by automatic annotation (unreviewed entries).

Other members. Genes: Pla123a_00430 (A0A5C5ZDT8)
